Corynebacterium-Pseudopelargi (paromita98/RECONSTRUCTION-OF-GENOME-SCALE-METABOLIC-MODEL): glycogen biosynthesis I (from ADP-D-Glucose)
Organism: Corynebacterium pseudopelargi
8 reactions and 3 genes.

reaction | equation | compartment | EC | gene rule | PMID
rxn00695_c0: ATP:alpha-D-glucose-1-phosphate adenylyltransferase | ATP + Glucose-1-phosphate <=> PPi + ADPglucose | cytosol | 2.7.7.27 | NZ_CP033898_1_1521239_1520070 | -
rxn00704_c0: alpha-D-Glucose 1-phosphate 1,6-phosphomutase | Glucose-1-phosphate <=> D-glucose-6-phosphate | cytosol | 5.4.2.2, 2.7.5.1 | NZ_CP033898_1_1819959_1818619 | -
rxn00778_c0: D-Ribose 1,5-phosphomutase | Ribose 1-phosphate <=> ribose-5-phosphate | cytosol | 5.4.2.2, 2.7.5.1 | NZ_CP033898_1_1819959_1818619 | -
rxn02379_c0: alpha-D-Hexose 1-phosphate 1,6-phosphomutase | alpha-D-Hexose 1-phosphate <=> alpha-D-Hexose 6-phosphate | cytosol | 5.4.2.2, 2.7.5.1 | NZ_CP033898_1_1819959_1818619 | -
rxn08605_c0: 1,4-alpha-glucan branching enzyme (glycogen -> bglycogen) | branching glycogen => Glycogen | cytosol | 2.4.1.18 | NZ_CP033898_1_1422035_1424182 | -
rxn09399_c0: 1,4-alpha-glucan branching enzyme | Amylose <=> Glycogen | cytosol | 2.4.1.18 | NZ_CP033898_1_1422035_1424182 | -
rxn12204_c0: alpha-D-glucose 1,6-phosphomutase | Glucose-1-phosphate <=> beta-D-Glucose 6-phosphate | cytosol | 5.4.2.2, 2.7.5.1 | NZ_CP033898_1_1819959_1818619 | -
rxn15115_c0: D-Ribose 1,5-phosphomutase | Ribose 1-phosphate <=> alpha-D-Ribose 5-phosphate | cytosol | 5.4.2.2, 2.7.5.1 | NZ_CP033898_1_1819959_1818619 | -

Genes: NZ_CP033898_1_1521239_1520070, NZ_CP033898_1_1819959_1818619, NZ_CP033898_1_1422035_1424182